Heme biosynthesis in Ichthyobacterium seriolicida JBKA-6

Genome GCF_002369955.1 (Bacteroidota); 11 of 14 orthologous groups present.

- GlnS, Glutamyl-tRNA synthetase (COG0008; EC 6.1.1.17): JBKA6_RS02915 (WP_096685700.1, 503 aa)
  tRNA(Glu) + L-glutamate + ATP = L-glutamyl-tRNA(Glu) + AMP + diphosphate
- HemA, Glutamyl-tRNA reductase (COG0373; EC 1.2.1.70): JBKA6_RS02835 (WP_096685674.1, 419 aa)
  (S)-4-amino-5-oxopentanoate + tRNA(Glu) + NADP(+) = L-glutamyl-tRNA(Glu) + NADPH + H(+)
- HemL, Glutamate-1-semialdehyde aminotransferase (COG0001; EC 5.4.3.8): JBKA6_RS01850 (WP_096685304.1, 426 aa)
  (S)-4-amino-5-oxopentanoate = 5-aminolevulinate
- HemB, Delta-aminolevulinic acid dehydratase (porphobilinogen synthase) (COG0113; EC 4.2.1.24): JBKA6_RS05085 (WP_096686496.1, 325 aa)
  2 5-aminolevulinate = porphobilinogen + 2 H2O + H(+)
- HemC, Porphobilinogen deaminase (COG0181; EC 2.5.1.61): JBKA6_RS06690 (WP_096687063.1, 305 aa)
  4 porphobilinogen + H2O = hydroxymethylbilane + 4 NH4(+)
- HemD, Uroporphyrinogen-III synthase (COG1587; EC 4.2.1.75): JBKA6_RS00640 (WP_096684759.1, 221 aa), JBKA6_RS00905 (WP_096684886.1, 261 aa)
  hydroxymethylbilane = uroporphyrinogen III + H2O
- HemE, Uroporphyrinogen-III decarboxylase (COG0407; EC 4.1.1.37): JBKA6_RS00635 (WP_096684756.1, 343 aa)
  uroporphyrinogen III + 4 H(+) = coproporphyrinogen III + 4 CO2
- HemN, Coproporphyrinogen III oxidase, SAM-dependent (COG0635; EC 1.3.98.3): JBKA6_RS02465 (WP_096685532.1, 373 aa), JBKA6_RS04445 (WP_197703099.1, 453 aa)
  coproporphyrinogen III + 2 S-adenosyl-L-methionine = protoporphyrinogen IX + 2 5'-deoxyadenosine + 2 L-methionine + 2 CO2
- FldA, Protoporphyrinogen IX dehydrogenase (menaquionone) (COG0716; EC 1.3.5.3): JBKA6_RS00440 (WP_096684686.1, 170 aa)
  protoporphyrinogen IX + 3 a quinone = protoporphyrin IX + 3 a quinol
- HemY, Protoporphyrinogen IX oxidase (COG1232; EC 1.3.3.4): JBKA6_RS05940 (WP_096686804.1, 449 aa)
  protoporphyrinogen IX + 3 O2 = protoporphyrin IX + 3 H2O2
- HemH, Protoheme ferro-lyase (ferrochelatase) (COG0276; EC 4.99.1.1): JBKA6_RS03475 (WP_096685891.1, 336 aa)
Not found in this genome: HemF (COG0408), HemJ (COG1981), CysG2 (COG1648)
